DTDP-L-rhamnose biosynthesis in Erythrobacter dokdonensis DSW-74

Class: Carbohydrate biosynthesis. Proteins placed by automatic annotation (unreviewed entries).

Member: dTDP-4-dehydrorhamnose 3,5-epimerase (EC 5.1.3.13). Genes: I603_1609 (A0A1A7BHK6)
  dTDP-4-dehydro-6-deoxy-alpha-D-glucose = dTDP-4-dehydro-beta-L-rhamnose [RHEA:16969]
Member: dTDP-4-dehydrorhamnose reductase (EC 1.1.1.133). Genes: I603_1610 (A0A1A7BIC7)
  dTDP-beta-L-rhamnose + NADP(+) = dTDP-4-dehydro-beta-L-rhamnose + NADPH + H(+) [RHEA:21796]
